# Solute transport > carrier-mediated transport > MFS superfamily > solute transporter (UNE2)

Organism: Eucalyptus grandis
Source: MapMan bin assignment (PLAZA 5.0)

Genes assigned to this bin (7):
- LOC104451433 (uncharacterized LOC104451433)
- Eucgr.H04800
- LOC104415801 (uncharacterized MFS-type transporter YwfA-like)
- LOC104419771 (multidrug resistance protein 2)
- LOC104415800 (uncharacterized MFS-type transporter YwfA)
- LOC104456848 (uncharacterized LOC104456848)
- Eucgr.F00303

Identifier: 24.2.2.17
Parent bin: Solute transport > carrier-mediated transport > MFS superfamily
